Target: CASP4
Organism: Homo sapiens
Evidence: text mining, prediction, high-throughput screens or automatic expansion of pathway diagrams; not curated as such by hand
Identifier: P49662
Protein name: Caspase-4

Text-mined or predicted regulation:
- NFKB1 complex induces transcription of CASP4 [ExTRI; PMID 12198138, 21530491]
- NFKB1+NFKB2 complex induces transcription of CASP4 [ExTRI; PMID 12198138, 21530491]
- NFKB1+REL complex induces transcription of CASP4 [ExTRI; PMID 12198138, 21530491]
- NFKB1+RELA complex induces transcription of CASP4 [ExTRI; PMID 12198138, 21530491]
- NFKB1+RELB complex induces transcription of CASP4 [ExTRI; PMID 12198138, 21530491]
- NFKB2 complex induces transcription of CASP4 [ExTRI; PMID 12198138, 21530491]
- NFKB2+REL complex induces transcription of CASP4 [ExTRI; PMID 12198138, 21530491]
- NFKB2+RELA complex induces transcription of CASP4 [ExTRI; PMID 12198138, 21530491]
- NFKB2+RELB complex induces transcription of CASP4 [ExTRI; PMID 12198138, 21530491]
- REL complex induces transcription of CASP4 [ExTRI; PMID 12198138, 21530491]
- RELA complex induces transcription of CASP4 [ExTRI; PMID 12198138, 21530491]
- RELA+RELB complex induces transcription of CASP4 [ExTRI; PMID 12198138, 21530491]
- RELB complex induces transcription of CASP4 [ExTRI; PMID 12198138, 21530491]
- REL+RELA complex induces transcription of CASP4 [ExTRI; PMID 12198138, 21530491]
- REL+RELB complex induces transcription of CASP4 [ExTRI; PMID 12198138, 21530491]
- DDIT3 (DNA damage-inducible transcript 3 protein) induces transcription of CASP4 [ExTRI; PMID 19890920]
- DDIT3 (DDIT3 upstream open reading frame protein) induces transcription of CASP4 [ExTRI; PMID 19890920]
- LEF1 (Lymphoid enhancer-binding factor 1) represses transcription of CASP4 [TFactS, DoRothEA confidence D; PMID 15979100]
- Transcription factors without a cited paper, each regulates transcription of CASP4: ATF4, HES1 [ReMap, DoRothEA confidence D]; CEBPA, CTCF, GATA2 [PAZAR, DoRothEA confidence D]; ETS1 [ARACNe-GTEx, RegNetwork, TRED, DoRothEA confidence D]; STAT3 [ENCODE-proximal]